# BnaA07g06740D targets

Organism: Brassica napus
Source: PlantRegMap
Method: promoter motif matches that lie in conserved elements or pass the FunTFBS conservation filter

Targets with a functional binding site (FunTFBS) (271):
BnaA01g00700D, BnaA01g01700D, BnaA01g03860D, BnaA01g08490D, BnaA01g09570D, BnaA01g13420D, BnaA01g14290D, BnaA01g15000D, BnaA01g25510D, BnaA01g33070D, BnaA01g34720D, BnaA01g35710D, BnaA01g36930D, BnaA02g03770D, BnaA02g09470D, BnaA02g11860D, BnaA02g12320D, BnaA02g23510D, BnaA02g24690D, BnaA02g24700D, BnaA02g25520D, BnaA02g32320D, BnaA02g32360D, BnaA02g35770D, BnaA03g02610D,
BnaA03g05030D, BnaA03g05360D, BnaA03g06050D, BnaA03g14010D, BnaA03g15050D, BnaA03g16860D, BnaA03g18340D, BnaA03g29410D, BnaA03g29740D, BnaA03g35120D, BnaA03g36330D, BnaA03g38820D, BnaA03g39940D, BnaA04g06630D, BnaA04g07540D, BnaA04g12570D, BnaA04g13430D, BnaA04g13440D, BnaA04g17570D, BnaA04g24160D, BnaA04g26090D, BnaA04g29510D, BnaA05g03190D, BnaA05g04720D, BnaA05g05820D,
BnaA05g06730D, BnaA05g07530D, BnaA05g09400D, BnaA05g09770D, BnaA05g15310D, BnaA05g17390D, BnaA05g21140D, BnaA05g25770D, BnaA05g30950D, BnaA05g33230D, BnaA05g36390D, BnaA06g08370D, BnaA06g10620D, BnaA06g10930D, BnaA06g10940D, BnaA06g12720D, BnaA06g18470D, BnaA06g19890D, BnaA06g20790D, BnaA06g24820D, BnaA06g25910D, BnaA06g26280D, BnaA06g31990D, BnaA06g40380D, BnaA07g00180D,
BnaA07g02500D, BnaA07g16580D, BnaA07g18090D, BnaA07g18600D, BnaA07g29260D, BnaA07g31260D, BnaA08g02980D, BnaA08g06130D, BnaA08g09400D, BnaA08g10350D, BnaA08g10850D, BnaA08g12010D, BnaA08g14750D, BnaA08g15060D, BnaA08g18810D, BnaA08g20870D, BnaA08g21920D, BnaA08g22770D, BnaA08g26140D, BnaA08g28680D, BnaA08g28690D, BnaA09g03140D, BnaA09g12410D, BnaA09g18190D, BnaA09g21060D,
BnaA09g24260D, BnaA09g30660D, BnaA09g33290D, BnaA09g33560D, BnaA09g37980D, BnaA09g38220D, BnaA09g39450D, BnaA09g40170D, BnaA09g48750D, BnaA09g55020D, BnaA10g08350D, BnaA10g09880D, BnaA10g18840D, BnaA10g19770D, BnaA10g24960D, BnaAnng03180D, BnaAnng10640D, BnaAnng12280D, BnaAnng16110D, BnaAnng26460D, BnaAnng27200D, BnaAnng28960D, BnaC01g00830D, BnaC01g03450D, BnaC01g05230D,
BnaC01g14660D, BnaC01g15610D, BnaC01g17710D, BnaC01g24270D, BnaC01g32570D, BnaC01g43480D, BnaC02g07610D, BnaC02g16300D, BnaC02g18180D, BnaC02g20340D, BNAC02G28900D, BnaC02g32460D, BnaC02g32640D, BnaC02g40070D, BnaC02g40730D, BnaC03g02530D, BnaC03g05850D, BnaC03g06890D, BnaC03g16960D, BnaC03g18070D, BnaC03g20310D, BnaC03g22490D, BnaC03g26690D, BnaC03g30970D, BnaC03g34040D,
BnaC03g36550D, BnaC03g42180D, BnaC03g45710D, BnaC03g47530D, BnaC03g50810D, BnaC03g54900D, BnaC03g58250D, BnaC03g59640D, BnaC03g60480D, BnaC03g62140D, BnaC03g62400D, BNAC03G65020D, BnaC03g66900D, BnaC03g67260D, BnaC03g73190D, BnaC04g00480D, BnaC04g08360D, BnaC04g12100D, BnaC04g14330D, BnaC04g16810D, BnaC04g20290D, BnaC04g24030D, BnaC04g29320D, BnaC04g35570D, BnaC04g35580D,
BnaC04g36360D, BnaC04g41130D, BnaC04g45080D, BnaC04g45800D, BnaC04g47910D, BnaC04g48150D, BnaC04g51090D, BnaC04g51920D, BnaC04g53010D, BnaC04g56880D, BnaC05g06710D, BnaC05g09740D, BnaC05g09840D, BnaC05g12180D, BnaC05g14270D, BnaC05g14320D, BnaC05g16860D, BnaC05g17710D, BnaC05g25830D, BnaC05g30360D, BnaC05g31240D, BnaC05g36800D, BnaC05g41770D, BnaC05g44730D, BnaC05g45430D,
BnaC05g45830D, BnaC06g04500D, BnaC06g05480D, BnaC06g07820D, BnaC06g08930D, BnaC06g13250D, BnaC06g13260D, BnaC06g15520D, BnaC06g17620D, BnaC06g21200D, BnaC06g21210D, BNAC06G22970D, BnaC06g27300D, BnaC06g32430D, BnaC06g39030D, BnaC06g39130D, BnaC06g39240D, BnaC07g00330D, BnaC07g03670D, BnaC07g04330D, BnaC07g07940D, BnaC07g07950D, BnaC07g19540D, BnaC07g24490D, BnaC07g26860D,
BnaC07g30500D, BnaC07g41220D, BnaC07g41670D, BnaC07g42500D, BnaC08g03050D, BnaC08g03290D, BnaC08g03430D, BnaC08g13860D, BnaC08g20550D, BnaC08g24360D, BnaC08g25800D, BnaC08g29170D, BnaC08g41120D, BnaC08g43490D, BnaC08g46770D, BnaC09g02560D, BnaC09g04650D, BnaC09g07280D, BnaC09g08230D, BnaC09g08240D, BnaC09g08430D, BNAC09G15130D, BnaC09g19660D, BnaC09g21450D, BnaC09g25360D,
BnaC09g32320D, BnaC09g40600D, BnaC09g42970D, BnaC09g43670D, BnaC09g49890D, BnaC09g51130D, BnaCnng00590D, BnaCnng06060D, BnaCnng06320D, BnaCnng10850D, BnaCnng11120D, BnaCnng13770D, BnaCnng16720D, BnaCnng24630D, BnaCnng31600D, BnaCnng36970D, BnaCnng47180D, BnaCnng53800D, BnaCnng59540D, BnaCnng60830D, BNACNNG61640D
